AGORA2 Cardiobacterium valvarum F0432: Vitamin B2 metabolism
Organism: Cardiobacterium valvarum F0432
11 reactions and 9 genes.

- D-ribulose 5-phosphate(2-) → 3,4-dihydroxy-2-butanone 4-phosphate + Formate + proton in the cytosol. 3,4-Dihydroxy-2-butanone-4-phosphate synthase (EC 4.1.99.12), encoded by HMPREF9080_RS01920 and HMPREF9080_RS01920.
- 4-(1-D-Ribitylamino)-5-aminouracil + 3,4-dihydroxy-2-butanone 4-phosphate → 6,7-Dimethyl-8-(1-D-ribityl)lumazine + 2 Water + hydrogenphosphate in the cytosol. riboflavin synthase (EC 2.5.1.9), encoded by HMPREF9080_RS01925.
- 2 6,7-Dimethyl-8-(1-D-ribityl)lumazine → 4-(1-D-Ribitylamino)-5-aminouracil + Riboflavin in the cytosol. riboflavin synthase (EC 2.5.1.9), encoded by HMPREF9080_RS01915.
- ATP + Riboflavin → ADP + FMN + proton in the cytosol. Riboflavin Kinase (EC 2.7.1.26), encoded by (HMPREF9080_RS01005 or HMPREF9080_RS13190) and (HMPREF9080_RS01005 or HMPREF9080_RS13190).
- ATP + FMN + proton → Flavin adenine dinucleotide oxidized + Diphosphate in the cytosol. FMN Adenylyltransferase (EC 2.7.7.2), encoded by (HMPREF9080_RS01005 or HMPREF9080_RS13190) and (HMPREF9080_RS01005 or HMPREF9080_RS13190).
- 4 Fe2+ + 4 proton + O2 → 4 Fe3+ + 2 Water in the cytosol. Ferroxidase (EC 1.16.3.1), encoded by HMPREF9080_RS05975.
- GTP + 3 Water → 2,5-Diamino-6-hydroxy-4-(5-phosphoribosylamino)-pyrimidine + Formate + 2 proton + Diphosphate in the cytosol. GTP cyclohydrolase II (EC 3.5.4.25), encoded by HMPREF9080_RS01920.
- 2,5-Diamino-6-hydroxy-4-(5-phosphoribosylamino)-pyrimidine + Water + proton → 5-Amino-6-(5-phosphoribosylamino)uracil + Ammonium in the cytosol. diaminohydroxyphosphoribosylaminopyrimidine deaminase (EC 3.5.4.26), encoded by HMPREF9080_RS01910 and HMPREF9080_RS01910.
- 5-Amino-6-(5-phosphoribosylamino)uracil + proton + Nicotinamide adenine dinucleotide phosphate - reduced → 5-Amino-6-(5-phosphoribitylamino)uracil + Nicotinamide adenine dinucleotide phosphate in the cytosol. 5-amino-6-(5-phosphoribosylamino)uracil reductase (EC 1.1.1.193), encoded by HMPREF9080_RS01910.
- 5-Amino-6-(5-phosphoribitylamino)uracil + Water → 4-(1-D-Ribitylamino)-5-aminouracil + hydrogenphosphate in the cytosol. pyrimidine phosphatase (EC 3.1.3.-), no gene assigned.
- ATP + GTP → AMP + Guanosine 3-diphosphate 5-triphosphate + proton in the cytosol. GTP diphosphokinase (EC 2.7.6.5), encoded by HMPREF9080_RS03915 or HMPREF9080_RS06830.